Glycerophospholipid metabolism in Serpentinicella alkaliphila

Class: Membrane lipid metabolism. Proteins placed by automatic annotation (unreviewed entries).

Member: glycerol-3-phosphate dehydrogenase [NAD(P)(+)] (EC 1.1.1.94); glycerol-3-phosphate dehydrogenase (NAD(+)) (EC 1.1.1.8). Genes: gpsA (EDD79_103632, A0A4R2TDK8)
  sn-glycerol 3-phosphate + NAD(+) = dihydroxyacetone phosphate + NADH + H(+) [RHEA:11092]
  sn-glycerol 3-phosphate + NADP(+) = dihydroxyacetone phosphate + NADPH + H(+) [RHEA:11096]
